Organism: Chenopodium quinoa
Source: MapMan bin assignment (MapMan store resource 546)

Genes assigned to this bin (3):
- aur62037090-ra
- aur62038367-ra
- aur62036486-ra

MapMan bin: Coenzyme metabolism > NAD/NADP biosynthesis > de-novo pathway > aspartate oxidase
Identifier: 7.9.1.1
Parent bin: Coenzyme metabolism > NAD/NADP biosynthesis > de-novo pathway
